L-lysine degradation via saccharopine pathway in Janthinobacterium agaricidamnosum NBRC 102515 = DSM 9628

Class: Amino-acid degradation. Proteins placed by automatic annotation (unreviewed entries).

Sub-pathway: glutaryl-CoA from L-lysine
Step 6 of 6: dihydrolipoyllysine-residue succinyltransferase (EC 2.3.1.61). Genes: sucB (GJA_3485, W0V887)
  N(6)-[(R)-dihydrolipoyl]-L-lysyl-[protein] + succinyl-CoA = N(6)-[(R)-S(8)-succinyldihydrolipoyl]-L-lysyl-[protein] + CoA [RHEA:15213]
